One subsystem of EMBL GEMs Hamadaea tsunoensis DSM 44101, a genome-scale metabolic model of Hamadaea tsunoensis DSM 44101: 111 reactions and 70 genes.
The model file names no subsystems; reactions are grouped by the subsystem or pathway that their identifiers have in BiGG, VMH, KEGG or MetaCyc, so a group may be only a fragment of its pathway.

- 2',3'-Cyclic UMP + H2O => 3'-UMP + H+ in the periplasm. 2',3'-cyclic-nucleotide phosphodiesterase (UMP) (periplasm) (EC 3.1.4.16), encoded by WP_027344597.1.
- 3'-UMP + H2O => Phosphate + Uridine in the periplasm. 3'-nucleotidase (UMP) (periplasm) (EC 3.1.3.6), encoded by WP_027344597.1.
- 2',3'-Cyclic CMP + H2O => 3'-cmp + H+ in the periplasm. 2',3'-cyclic-nucleotide phosphodiesterase (CMP) (periplasm) (EC 3.1.4.16), encoded by WP_027344597.1.
- 3'-cmp + H2O => Cytidine + Phosphate in the periplasm. 3'-nucleotidase (CMP) (periplasm) (EC 3.1.3.6), encoded by WP_027344597.1.
- 2',3'-Cyclic AMP + H2O => 3'-AMP + H+ in the periplasm. 2',3'-cyclic-nucleotide phosphodiesterase (AMP) (periplasm) (EC 3.1.4.16), encoded by WP_027344597.1.
- 3'-AMP + H2O => Adenosine + Phosphate in the periplasm. 3'-nucleotidase (AMP) (periplasm) (EC 3.1.3.6), encoded by WP_027344597.1.
- 2',3'-Cyclic GMP + H2O => 3'-GMP + H+ in the periplasm. 2',3'-cyclic-nucleotide phosphodiesterase (GMP) (periplasm) (EC 3.1.4.16), encoded by WP_027344597.1.
- 3'-GMP + H2O => Guanosine + Phosphate in the periplasm. 3'-nucleotidase (GMP) (periplasm) (EC 3.1.3.6), encoded by WP_027344597.1.
- AMP + ATP <=> 2 ADP in the cytosol. Adenylate kinase (EC 2.7.4.3), encoded by WP_027342529.1.
- AMP + GTP <=> ADP + GDP in the cytosol. Adentylate kinase (GTP) (EC 2.7.4.4), encoded by WP_027342529.1.
- ATP => CAMP + Diphosphate in the cytosol. Adenylate cyclase (EC 4.6.1.1), encoded by WP_084556888.1 or WP_084557840.1 or WP_084558089.1.
- CAMP + H2O => AMP + H+ in the cytosol. 3',5'-cyclic-nucleotide phosphodiesterase (EC 3.1.4.53), encoded by WP_027342386.1 or WP_027342876.1.
- 2 ATP + H+ => P1,P4-Bis(5'-adenosyl) tetraphosphate + Diphosphate in the cytosol. Ap4A synthetase (EC 2.7.7), encoded by WP_027347050.1.
- P1,P4-Bis(5'-adenosyl) tetraphosphate + H2O => 2 ADP + 2 H+ in the cytosol. Ap4A hydrolase (EC 3.6.1.41), encoded by WP_027341101.1 or WP_027342306.1.
- ATP + H+ + H2O => ITP + Ammonium in the cytosol. ATP amine hydrolysis (spontaneous) (EC 3.5.4.18), spontaneous (no gene).
- AMP + ITP <=> ADP + IDP in the cytosol. Adentylate kinase (ITP), encoded by WP_027342529.1.
- H2O + ITP => H+ + IDP + Phosphate in the cytosol. Nucleoside-triphosphatase (ITP) (EC 3.6.1.5), encoded by WP_027345848.1.
- H2O + ITP => H+ + IMP + Diphosphate in the cytosol. Nucleoside triphosphate pyrophosphorylase (itp) (EC 3.6.1.8), encoded by WP_027343983.1 or WP_051366188.1.
- Cytosine + H+ + H2O => Ammonium + Uracil in the cytosol. Cytosine deaminase (EC 3.5.4.1), encoded by WP_084556931.1.
- Deoxyuridine + Phosphate <=> 2-Deoxy-D-ribose 1-phosphate + Uracil in the cytosol. Deoxyuridine phosphorylase (EC 2.4.2.4), encoded by WP_027342001.1.
- Deoxyadenosine + Phosphate <=> 2-Deoxy-D-ribose 1-phosphate + Adenine in the cytosol. Purine-nucleoside phosphorylase (Deoxyadenosine) (EC 2.4.2.1), encoded by WP_027342001.1.
- Deoxyguanosine + Phosphate <=> 2-Deoxy-D-ribose 1-phosphate + Guanine in the cytosol. Purine-nucleoside phosphorylase (Deoxyguanosine) (EC 2.4.2.4), encoded by WP_027342001.1.
- Deoxyinosine + Phosphate <=> 2-Deoxy-D-ribose 1-phosphate + Hypoxanthine in the cytosol. Purine-nucleoside phosphorylase (Deoxyinosine) (EC 2.4.2.4), encoded by WP_027342001.1.
- Phosphate + Thymidine <=> 2-Deoxy-D-ribose 1-phosphate + Thymine in the cytosol. Thymidine phosphorylase (EC 2.4.2.4), encoded by WP_027342601.1.
- Hypoxanthine + 5-Phospho-alpha-D-ribose 1-diphosphate => IMP + Diphosphate in the cytosol. Hypoxanthine phosphoribosyltransferase (Hypoxanthine) (EC 2.4.2.8), encoded by WP_027341950.1.
- Inosine + Phosphate <=> Hypoxanthine + Alpha-D-Ribose 1-phosphate in the cytosol. Purine-nucleoside phosphorylase (Inosine) (EC 2.4.2.15), encoded by WP_027342001.1.
- Adenosine + Phosphate <=> Adenine + Alpha-D-Ribose 1-phosphate in the cytosol. Purine-nucleoside phosphorylase (Adenosine) (EC 2.4.2.1), encoded by WP_027342001.1.
- Adenine + 5-Phospho-alpha-D-ribose 1-diphosphate => AMP + Diphosphate in the cytosol. Adenine phosphoribosyltransferase (EC 2.4.2.8), encoded by WP_027343435.1.
- Guanosine + Phosphate <=> Guanine + Alpha-D-Ribose 1-phosphate in the cytosol. Purine-nucleoside phosphorylase (Guanosine) (EC 2.4.2.15), encoded by WP_027342001.1.
- Guanine + H+ + H2O => Ammonium + Xanthine in the cytosol. Guanine deaminase (EC 3.5.4.3), encoded by WP_027341485.1 or WP_027341576.1.
- Phosphate + Xanthosine <=> Alpha-D-Ribose 1-phosphate + Xanthine in the cytosol. Purine-nucleoside phosphorylase (Xanthosine) (EC 2.4.2.1), encoded by WP_027342001.1.
- H2O + NAD+ + Xanthine => H+ + NADH + Urate in the cytosol. Xanthine dehydrogenase (EC 1.17.1.4), encoded by WP_027345228.1.
- Guanine + 5-Phospho-alpha-D-ribose 1-diphosphate => GMP + Diphosphate in the cytosol. Guanine phosphoribosyltransferase (EC 2.4.2.8), encoded by WP_027341950.1 or WP_027343435.1.
- ATP + GMP <=> ADP + GDP in the cytosol. Guanylate kinase (GMP:ATP) (EC 2.7.4.8), encoded by WP_027343374.1.
- GMP + H2O => Guanosine + Phosphate in the cytosol. 5'-nucleotidase (GMP) (EC 3.1.3.5), encoded by WP_027344597.1.
- H+ + NADH + O2 + Uracil => NAD+ + Ureidoacrylate peracid in the cytosol. Pyrimidine oxygenase, encoded by WP_027346479.1 and WP_051366056.1.
- H2O + Ureidoacrylate peracid => Carbamate + H+ + Peroxyaminoacrylate in the cytosol. Peroxyureidoacrylate hydrolase (EC 3.5.1.110), encoded by WP_027346311.1.
- Carbamate + 2 H+ => CO2 + Ammonium in the cytosol. Carbamate deaminase (EC 4.2.1.104), spontaneous (no gene).
- NADH + Peroxyaminoacrylate => 3-Aminoacrylate + H2O + NAD+ in the cytosol. Peroxyaminoacrylate reductase, encoded by WP_027345458.1.
- 3-Aminoacrylate + H+ + H2O => Malonate semialdehyde + Ammonium in the cytosol. 3-aminoacrylate hydrolase (EC 3.5.1.-), encoded by WP_084557663.1 or WP_084557875.1.
- 5-Phospho-alpha-D-ribose 1-diphosphate + Uracil => Diphosphate + UMP in the cytosol. Uracil phosphoribosyltransferase (EC 2.4.2.9), encoded by WP_027342618.1 or WP_027343383.1.
- H2O + UMP => Phosphate + Uridine in the cytosol. 5'-nucleotidase (UMP) (EC 3.1.3.5), encoded by WP_027343416.1 or WP_027344597.1 or WP_027346566.1.
- ATP + Uridine => ADP + H+ + UMP in the cytosol. Uridine kinase  ATPUridine (EC 2.7.1.48), encoded by WP_027344667.1.
- ATP + UMP <=> ADP + UDP in the cytosol. UMP kinase (EC 2.7.4.4), encoded by WP_027343822.1 or WP_034593706.1.
- GTP + Uridine => GDP + H+ + UMP in the cytosol. Uridine kinase (GTP:Uridine) (EC 2.7.1.48), encoded by WP_027344667.1.
- ATP + CMP <=> ADP + CDP in the cytosol. Cytidylate kinase (CMP) (EC 2.7.4.25), encoded by WP_034593706.1.
- ATP + CDP <=> ADP + CTP in the cytosol. Nucleoside-diphosphate kinase (ATP:CDP) (EC 2.7.4.6), encoded by WP_051367902.1.
- CTP + H2O => CDP + H+ + Phosphate in the cytosol. Nucleoside-triphosphatase (CTP) (EC 3.6.1.5), encoded by WP_027345848.1.
- CDP + Reduced thioredoxin => DCDP + H2O + Oxidized thioredoxin in the cytosol. Ribonucleoside-diphosphate reductase (CDP) (EC 1.17.4.1), encoded by WP_027342005.1 or WP_034593969.1 or (WP_027345762.1 and WP_084557878.1).
- ATP + DCMP <=> ADP + DCDP in the cytosol. Cytidylate kinase (dCMP) (EC 2.7.4.25), encoded by WP_034593706.1.
- ATP + DCDP <=> ADP + DCTP in the cytosol. Nucleoside-diphosphate kinase (ATP:dCDP) (EC 2.7.4.6), encoded by WP_051367902.1.
- DCTP + H+ + H2O => DUTP + Ammonium in the cytosol. DCTP deaminase (EC 3.5.4.13), encoded by WP_027342795.1.
- DUTP + H2O => DUMP + H+ + Diphosphate in the cytosol. DUTP diphosphatase (EC 3.6.1.23), encoded by WP_027346362.1 or WP_051366188.1 or WP_051366460.1 or WP_051367954.1.
- DUMP + H2O => Deoxyuridine + Phosphate in the cytosol. 5'-nucleotidase (dUMP) (EC 3.1.3.89), encoded by WP_027343416.1 or WP_027344597.1 or WP_027346566.1.
- ATP + Deoxyuridine => ADP + DUMP + H+ in the cytosol. Deoxyuridine kinase (ATP:Deoxyuridine) (EC 2.7.1.21), encoded by WP_084557022.1.
- DUMP + 5,10-Methylenetetrahydrofolate => 7,8-Dihydrofolate + DTMP in the cytosol. Thymidylate synthase (EC 2.1.1.45), encoded by WP_027346021.1.
- ATP + DTMP <=> ADP + DTDP in the cytosol. DTMP kinase (EC 2.7.4.9), encoded by WP_084556922.1.
- ATP + DTDP <=> ADP + DTTP in the cytosol. Nucleoside-diphosphate kinase (ATP:dTDP) (EC 2.7.4.6), encoded by WP_051367902.1.
- DTTP + H2O => DTMP + H+ + Diphosphate in the cytosol. Nucleoside triphosphate pyrophosphorylase (dttp) (EC 3.6.1.19), encoded by WP_051366188.1 or WP_051366460.1 or WP_051367954.1.
- DTMP + H2O => Phosphate + Thymidine in the cytosol. 5'-nucleotidase (dTMP) (EC 3.1.3.89), encoded by WP_027343416.1 or WP_027344597.1 or WP_027346566.1.
- ATP + Thymidine => ADP + DTMP + H+ in the cytosol. Thymidine kinase (ATP:thymidine) (EC 2.7.1.21), encoded by WP_084557022.1.
- ATP + DUDP <=> ADP + DUTP in the cytosol. Nucleoside-diphosphate kinase (ATP:dUDP) (EC 2.7.4.6), encoded by WP_051367902.1.
- DCTP + H2O => DCMP + H+ + Diphosphate in the cytosol. Nucleoside triphosphate pyrophosphorylase (dctp) (EC 3.6.1.65), encoded by WP_027342672.1 or WP_051366188.1 or WP_051366460.1 or WP_051367954.1.
- DCMP + H2O => Deoxycytidine + Phosphate in the cytosol. 5'-nucleotidase (dCMP) (EC 3.1.3.89), encoded by WP_027344597.1.
- CTP + H2O => CMP + H+ + Diphosphate in the cytosol. Nucleoside triphosphate pyrophosphorylase (ctp) (EC 3.6.1.8), encoded by WP_027342672.1 or WP_051366188.1.
- 2 GTP => 2 Diphosphate + Cyclic diguanosine monophosphate in the cytosol. Diguanylate cyclase, encoded by WP_027342560.1 or WP_027342854.1 or WP_027344742.1 or WP_027345229.1 or WP_027346963.1 or WP_027346964.1 or WP_027347033.1 or WP_051367150.1 or WP_051367303.1 or WP_051367992.1 or WP_084557933.1.
- GTP + 2 H2O => GMP + 2 H+ + 2 Phosphate in the cytosol. GTP diphosphohydrolase (EC 3.6.1.5), encoded by WP_084557306.1.
- GTP + H+ + H2O => Ammonium + XTP in the cytosol. GTP amine hydrolysis (spontaneous), spontaneous (no gene).
- H2O + XTP => H+ + Diphosphate + Xanthosine 5'-phosphate in the cytosol. Nucleoside triphosphate pyrophosphorylase (xtp) (EC 3.6.1.66), encoded by WP_027343983.1.
- H2O + Xanthosine 5'-phosphate => Phosphate + Xanthosine in the cytosol. 5'-nucleotidase (XMP) (EC 3.1.3.5), encoded by WP_027344597.1.
- GTP => 3',5'-Cyclic GMP + Diphosphate in the cytosol. Guanylate cyclase (EC 4.6.1.2), encoded by WP_084558089.1.
- 3',5'-Cyclic GMP + H2O => GMP + H+ in the cytosol. 3',5'-cyclic-nucleotide phosphodiesterase (EC 3.1.4.35), encoded by WP_027342386.1.
- H2O + 5-Phosphoguanylyl(3->5)guanosine => 2 GMP + H+ in the cytosol. Linear diguanylate phosphodiesterase, no gene assigned.
- ATP + GDP <=> ADP + GTP in the cytosol. Nucleoside-diphosphate kinase (ATP:GDP) (EC 2.7.4.6), encoded by WP_051367902.1.
- ATP + UDP <=> ADP + UTP in the cytosol. Nucleoside-diphosphate kinase (ATP:UDP) (EC 2.7.4.6), encoded by WP_051367902.1.
- H2O + UTP => H+ + Diphosphate + UMP in the cytosol. Nucleoside triphosphate pyrophosphorylase (utp) (EC 3.6.1.8), encoded by WP_051366188.1.
- ATP + H+ + Nicotinate D-ribonucleotide <=> Deamino-NAD+ + Diphosphate in the cytosol. Nicotinate-nucleotide adenylyltransferase (EC 2.7.7.18), encoded by WP_027341268.1.
- H2O + Xanthosine 5'-phosphate => Phosphate + Xanthosine in the periplasm. 5'-nucleotidase (XMP) (EC 3.1.3.5), encoded by WP_027341724.1.
- H2O + IMP => Inosine + Phosphate in the periplasm. 5'-nucleotidase (IMP) (EC 3.1.3.5), encoded by WP_027341724.1.
- H2O + UMP => Phosphate + Uridine in the periplasm. 5'-nucleotidase (UMP) (EC 3.1.3.5), encoded by WP_027341724.1.
- DCMP + H2O => Deoxycytidine + Phosphate in the periplasm. 5'-nucleotidase (dCMP) (EC 3.1.3.89), encoded by WP_027341724.1.
- CMP + H2O => Cytidine + Phosphate in the cytosol. 5'-nucleotidase (CMP) (EC 3.1.3.91), encoded by WP_027344597.1.
- Cytidine + H+ + H2O => Ammonium + Uridine in the cytosol. Cytidine deaminase (EC 3.5.4.5), encoded by WP_051366486.1.
- ATP + Cytidine => ADP + CMP + H+ in the cytosol. ATP:cytidine 5'-phosphotransferase (EC 2.7.1.48), encoded by WP_027344667.1.
- Cytidine + GTP => CMP + GDP + H+ in the cytosol. Cytidine kinase (GTP) (EC 2.7.1.48), encoded by WP_027344667.1.
- CMP + H2O => Cytidine + Phosphate in the periplasm. 5'-nucleotidase (CMP) (EC 3.1.3.91), encoded by WP_027341724.1.
- DTMP + H2O => Phosphate + Thymidine in the periplasm. 5'-nucleotidase (dTMP) (EC 3.1.3.89), encoded by WP_027341724.1.
- DAMP + H2O => Deoxyadenosine + Phosphate in the periplasm. 5'-nucleotidase (dAMP) (EC 3.1.3.89), encoded by WP_027341724.1.
- AMP + H2O => Adenosine + Phosphate in the cytosol. 5'-nucleotidase (AMP) (EC 3.1.3.5), encoded by WP_027344597.1.
- Adenosine + H+ + H2O => Inosine + Ammonium in the cytosol. Adenosine deaminase (EC 3.5.4.4), encoded by WP_027342604.1 or WP_027343459.1.
- Adenosine + ATP => ADP + AMP + H+ in the cytosol. Adenosine kinase (EC 2.7.1.74), encoded by WP_027340894.1 or WP_027342529.1.
- AMP + H2O => Adenosine + Phosphate in the periplasm. 5'-nucleotidase (AMP) (EC 3.1.3.5), encoded by WP_027341724.1.
- DGMP + H2O => Deoxyguanosine + Phosphate in the periplasm. 5'-nucleotidase (dGMP) (EC 3.1.3.89), encoded by WP_027341724.1.
- GMP + H2O => Guanosine + Phosphate in the periplasm. 5'-nucleotidase (GMP) (EC 3.1.3.5), encoded by WP_027341724.1.
- GTP + H2O => GDP + H+ + Phosphate in the cytosol. Nucleoside-triphosphatase (GTP) (EC 3.6.5.6), encoded by WP_027345848.1.
- GTP + H2O => GMP + H+ + Diphosphate in the cytosol. Nucleoside triphosphate pyrophosphorylase (gtp) (EC 3.6.1.8), encoded by WP_027341731.1 or WP_051366072.1 or WP_051366188.1.
- ATP + H2O => AMP + H+ + Diphosphate in the cytosol. Nucleoside triphosphate pyrophosphorylase (atp) (EC 3.6.1.8), encoded by WP_051366188.1.
- GTP + H2O => Guanosine + Inorganic triphosphate in the cytosol. Nucleoside triphosphate tripolyhydrolase, encoded by WP_027341173.1.
- ADP + Reduced thioredoxin => DADP + H2O + Oxidized thioredoxin in the cytosol. Ribonucleoside-diphosphate reductase (ADP) (EC 1.17.4.1), encoded by WP_027342005.1 or WP_034593969.1 or (WP_027345762.1 and WP_084557878.1).
- ATP + DAMP <=> ADP + DADP in the cytosol. Deoxyadenylate kinase (EC 2.7.4.3), encoded by WP_027342529.1 or WP_027342864.1.
- ATP + DADP <=> ADP + DATP in the cytosol. Nucleoside-diphosphate kinase (ATP:dADP) (EC 2.7.4.6), encoded by WP_051367902.1.
- DATP + H2O => DAMP + H+ + Diphosphate in the cytosol. Nucleoside triphosphate pyrophosphorylase (datp) (EC 3.6.1.19), encoded by WP_051366188.1.
- DAMP + H2O => Deoxyadenosine + Phosphate in the cytosol. 5'-nucleotidase (dAMP) (EC 3.1.3.89), encoded by WP_027344597.1.
- Deoxyadenosine + H+ + H2O => Deoxyinosine + Ammonium in the cytosol. Deoxyadenosine deaminase (EC 3.5.4.4), encoded by WP_027343459.1.
- GDP + Reduced thioredoxin => DGDP + H2O + Oxidized thioredoxin in the cytosol. Ribonucleoside-diphosphate reductase (GDP) (EC 1.17.4.1), encoded by WP_027342005.1 or WP_034593969.1 or (WP_027345762.1 and WP_084557878.1).
- ATP + DGMP <=> ADP + DGDP in the cytosol. Deoxyguanylate kinase (dGMP:ATP) (EC 2.7.4.8), encoded by WP_027343374.1.
- ATP + DGDP <=> ADP + DGTP in the cytosol. Nucleoside-diphosphate kinase (ATP:dGDP) (EC 2.7.4.6), encoded by WP_051367902.1.
- DGTP + H2O => DGMP + H+ + Diphosphate in the cytosol. Nucleoside triphosphate pyrophosphorylase (dgtp) (EC 3.6.1.19), encoded by WP_027341731.1 or WP_051366072.1 or WP_051366188.1.
- DGMP + H2O => Deoxyguanosine + Phosphate in the cytosol. 5'-nucleotidase (dGMP) (EC 3.1.3.89), encoded by WP_027344597.1.
- DGTP + H2O => Deoxyguanosine + Inorganic triphosphate in the cytosol. Nucleoside triphosphate tripolyhydrolase (EC 3.1.5.1), encoded by WP_027341173.1.
- Reduced thioredoxin + UDP => DUDP + H2O + Oxidized thioredoxin in the cytosol. Ribonucleoside-diphosphate reductase (UDP) (EC 1.17.4.1), encoded by WP_027342005.1 or WP_034593969.1 or (WP_027345762.1 and WP_084557878.1).

Subsystem: Nucleotide Salvage Pathway